Pyruvate metabolism in Acetobacter cibinongensis 4H 1
Subsystem of EMBL GEMs Acetobacter cibinongensis 4H 1, a genome-scale metabolic model of Acetobacter cibinongensis 4H 1. It holds 12 reactions and 13 genes.
The model file names no subsystems; reactions are grouped by the subsystem or pathway that their identifiers have in BiGG, VMH, KEGG or MetaCyc, so a group may be only a fragment of its pathway.

reaction | equation | compartment | EC | gene rule | PMID
Acetate kinase | Acetate + ATP ⇌ Acetyl phosphate + ADP | cytosol | 2.7.2.15 | WP_048837110.1 | -
Phosphotransacetylase | Acetyl-CoA + Phosphate ⇌ Acetyl phosphate + CoA | cytosol | 2.3.1.8 | WP_084597442.1 | -
Acetyl-CoA synthetase | Acetate + ATP + CoA → Acetyl-CoA + AMP + Diphosphate | cytosol | 6.2.1.1 | WP_052944799.1 | -
Succinyl-CoA:acetate CoA transferase | Acetate + Succinyl-CoA ⇌ Acetyl-CoA + Succinate | cytosol | 2.8.3.18 | WP_048839352.1 | -
Aldose reductase (acetol) | Acetol + H+ + NADPH → (S)-Propane-1,2-diol + NADP+ | cytosol | - | - | -
(S)-Malate:(acceptor) oxidoreductase | FAD + L-Malate → FADH2 + Oxaloacetate | cytosol | 1.1.5.4 | WP_048839291.1 | -
D-Lactaldehyde NAD+ oxidoreductase (glutathione-formylating) | Reduced glutathione + D-Lactaldehyde + NAD+ ⇌ H+ + (R)-S-Lactoylglutathione + NADH | cytosol | - | WP_048837210.1 or WP_048839684.1 | -
D-lactate dehydrogenase | D-Lactate + NAD+ ⇌ H+ + NADH + Pyruvate | cytosol | 1.1.1.28 | WP_048838295.1 | -
Pyruvate flavodoxin oxidoreductase | CoA + H+ + Pyruvate + Flavodoxin (oxidized) - obsolete → Acetyl-CoA + CO2 + Flavodoxin (reduced) - obsolete | cytosol | 1.2.7.-, 1.2.7.1 | WP_048837102.1 and WP_048839015.1 | -
Pyruvate synthase | CoA + 2 Flavodoxin semi oxidized + Pyruvate → Acetyl-CoA + CO2 + 2 Flavodoxin reduced + H+ | cytosol | - | WP_048837112.1 | -
Alcohol dehydrogenase  reverse rxn  acetaldehyde   ethanol | Acetaldehyde + H+ + NADH → Ethanol + NAD+ | cytosol | 1.1.1.71 | WP_048838997.1 or WP_048839123.1 | -
Alcohol dehydrogenase (ethanol) | Ethanol + NAD+ ⇌ Acetaldehyde + H+ + NADH | cytosol | 1.1.1.71 | WP_048837210.1 or WP_048838997.1 or WP_048839123.1 or WP_048839684.1 | -